# Vesicle trafficking > post-Golgi trafficking > vesicle tethering > RAB-GTPase activities > B-class RAB GTPase

Organism: Asparagus officinalis
Source: MapMan bin assignment (PLAZA 5.0)

Genes assigned to this bin (4):
evm.TU.AsparagusV1_01.1396.V1.1, evm.TU.AsparagusV1_01.485.V1.1, evm.TU.AsparagusV1_05.2170.V1.1, evm.TU.AsparagusV1_06.1341.V1.1

Identifier: 22.3.4.1.2
Parent bin: Vesicle trafficking > post-Golgi trafficking > vesicle tethering > RAB-GTPase activities
